One subsystem of Lelliottia_amnigena_S3_bc3__testmultiplegenomes_RAST_fbamodel_SEED_model (TheMEMOLab/SalmonMicrobialGenomeAtlas_SMGA), a genome-scale metabolic model of Lelliottia amnigena: 7 reactions and 7 genes.
The model file names no subsystems; reactions are grouped by the subsystem or pathway that their identifiers have in BiGG, VMH, KEGG or MetaCyc, so a group may be only a fragment of its pathway.

reaction | equation | compartment | EC | gene rule | PMID
1,4-dihydroxy-2-naphthoate octaprenyltransferase | 1-4-Dihydroxy-2-naphthoate + Farnesylfarnesylgeraniol → CO2 + PPi + 2-Demethylmenaquinol 8 | cytosol_0 | 2.5.1.74 | Lelliottia_amnigena_S3_bc3__testmultiplegenomes.RAST.CDS.2398 | -
S-adenosylmethione:2-demthylmenaquinole methyltransferase (menaquinone 8) | S-Adenosyl-L-methionine + 2-Demethylmenaquinol 8 ⇌ S-Adenosyl-homocysteine + H+ + Menaquinol 8 | cytosol_0 | 2.1.1.163 | Lelliottia_amnigena_S3_bc3__testmultiplegenomes.RAST.CDS.2306 | -
5 demethylubiquinone 8 methyltransferase | S-Adenosyl-L-methionine + 2-Octaprenyl-3-methyl-5-hydroxy-6-methoxy-1,4-benzoquinol ⇌ S-Adenosyl-homocysteine + H+ + Ubiquinol-8 | cytosol_0 | 2.1.1.64 | Lelliottia_amnigena_S3_bc3__testmultiplegenomes.RAST.CDS.994 | -
2-Octaprenyl-6-methoxy-benzoquinol methylase | S-Adenosyl-L-methionine + 2-Octaprenyl-6-methoxy-1,4-benzoquinol ⇌ S-Adenosyl-homocysteine + H+ + 2-Octaprenyl3-methyl-6-methoxy- 1,4-benzoquinol | cytosol_0 | 2.1.1.201 | Lelliottia_amnigena_S3_bc3__testmultiplegenomes.RAST.CDS.2306 | -
GTP 7,8-8,9-dihydrolase | H2O + GTP → Formate + H+ + 7,8-Dihydroneopterin 3'-triphosphate | cytosol_0 | 3.5.4.16 | Lelliottia_amnigena_S3_bc3__testmultiplegenomes.RAST.CDS.939 | -
rxn00418 | ATP + L-Serine → PPi + (L-Seryl)adenylate | cytosol_0 | 2.7.7.- | Lelliottia_amnigena_S3_bc3__testmultiplegenomes.RAST.CDS.3700 or Lelliottia_amnigena_S3_bc3__testmultiplegenomes.RAST.CDS.3699 | -
ATP:2,3-dihydroxybenzoate adenylyltransferase | ATP + 2,3-Dihydroxybenzoate → PPi + (2,3-Dihydroxybenzoyl)adenylate | cytosol_0 | 2.7.7.58 | Lelliottia_amnigena_S3_bc3__testmultiplegenomes.RAST.CDS.3709 | -

Genes: Lelliottia_amnigena_S3_bc3__testmultiplegenomes.RAST.CDS.2398, Lelliottia_amnigena_S3_bc3__testmultiplegenomes.RAST.CDS.994, Lelliottia_amnigena_S3_bc3__testmultiplegenomes.RAST.CDS.939, Lelliottia_amnigena_S3_bc3__testmultiplegenomes.RAST.CDS.3700, Lelliottia_amnigena_S3_bc3__testmultiplegenomes.RAST.CDS.3699, Lelliottia_amnigena_S3_bc3__testmultiplegenomes.RAST.CDS.2306, Lelliottia_amnigena_S3_bc3__testmultiplegenomes.RAST.CDS.3709

Subsystem: superpathway of chorismate metabolism